A KEGG organism pathway
Organism: Rhodamnia argentea (silver malletwood) (Eukaryotes > Plants > Eudicots > Myrtle family)
The steps and any description are KEGG's general ones. This genome's genes are matched to them by orthology.

## Interactions and regulation (reference wiring, genes placed by orthology)
  Key: -> activation, -| inhibition, => induced expression, =| repressed expression, --- binding, -+- dissociation, ..> indirect effect, -/- lost interaction, ... state change.
  the complex of 115739082 [PHYB] + 115728865 [PIF3]/115740208 [PIF3]/115747619 [PIF3] => 115744368 [LHY]
  115744368 [LHY] =| 115743815 [TOC1]; 115753048 [TCP21]
  115743815 [TOC1] -| 115753048 [TCP21]
  115743815 [TOC1] =| 115754671 [GI]
  115728865 [PIF3]/115740208 [PIF3]/115747619 [PIF3] --- 115739082 [PHYB]
  115756758 [ELF3] -| 115739082 [PHYB]
  115739082 [PHYB] ... 115739082 [PHYB]
  115736734 [PRR7]/115751088 [PRR7] =| 115744368 [LHY]
  115742265 [PRR5] =| 115744368 [LHY]
  115748363 [PHYA] ... 115748363 [PHYA]
  115728865 [PIF3]/115740208 [PIF3]/115747619 [PIF3] --- 115748363 [PHYA]
  115749832 [CRY1]/115743259 [CRY2] -| the complex of 115742848 [RFWD2]/115745340 [RFWD2]/115750860 [RFWD2] + 115756758 [ELF3]; the complex of 115742848 [RFWD2]/115745340 [RFWD2]/115750860 [RFWD2] + 115729825 [SPA1_2]/115753565 [SPA1_2]/115754736 [SPA3_4]
  the complex of 115742848 [RFWD2]/115745340 [RFWD2]/115750860 [RFWD2] + 115729825 [SPA1_2]/115753565 [SPA1_2]/115754736 [SPA3_4] -| 115734198 [HY5]/115753726 [HY5] (ubiquitination)
  the complex of 115742848 [RFWD2]/115745340 [RFWD2]/115750860 [RFWD2] + 115756758 [ELF3] -| 115754671 [GI] (ubiquitination)
  115754671 [GI] -> the complex of 115740022 [FKF1] + 115754671 [GI]; the complex of 115744476 [ZTL] + 115754671 [GI]
  115754671 [GI] => 115753413 [CO]
  the complex of 115744476 [ZTL] + 115754671 [GI] -| 115743815 [TOC1] (ubiquitination)
  115753413 [CO] => 115748427 [FT]

## Genes
  115739082: phytochrome B [K12121]
  115748363: phytochrome A [K12120]
  115728865: transcription factor PIF3-like isoform X1 [K12126]
  115740208: transcription factor PIF3-like isoform X1 [K12126]
  115747619: transcription factor PHYTOCHROME INTERACTING FACTOR-LIKE 15-like [K12126]
  115756758: protein EARLY FLOWERING 3 [K12125]
  115736734: two-component response regulator-like PRR73 [K12129]
  115751088: two-component response regulator-like PRR37 [K12129]
  115742265: two-component response regulator-like APRR9 [K12130]
  115744368: protein LATE ELONGATED HYPOCOTYL isoform X1 [K12133]
  115742121: casein kinase II subunit alpha-like [K03097; EC 2.7.11.1]
  115746329: casein kinase II subunit alpha-2 isoform X2 [K03097; EC 2.7.11.1]
  115747058: casein kinase II subunit alpha-like [K03097; EC 2.7.11.1]
  115730808: putative casein kinase II subunit beta-4 [K03115]
  115732913: putative casein kinase II subunit beta-4 [K03115]
  115736929: putative casein kinase II subunit beta-4 isoform X1 [K03115]
  115753048: transcription factor TCP7-like [K16221]
  115743815: two-component response regulator-like APRR1 [K12127]
  115744476: adagio protein 1 [K12115]
  115754671: protein GIGANTEA [K12124]
  115726463: chalcone synthase 2 [K00660; EC 2.3.1.74]
  115743393: chalcone synthase 2-like [K00660; EC 2.3.1.74]
  115743483: chalcone synthase 3-like [K00660; EC 2.3.1.74]
  115743586: chalcone synthase-like [K00660; EC 2.3.1.74]
  115744072: chalcone synthase-like [K00660; EC 2.3.1.74]
  115748681: chalcone synthase 6-4-like [K00660; EC 2.3.1.74]
  115751473: chalcone synthase-like [K00660; EC 2.3.1.74]
  115754326: chalcone synthase-like [K00660; EC 2.3.1.74]
  115754646: chalcone synthase 2 [K00660; EC 2.3.1.74]
  115749832: cryptochrome-1 isoform X1 [K12118]
  115743259: cryptochrome-1 [K12119]
  115742848: E3 ubiquitin-protein ligase COP1-like isoform X1 [K10143; EC 2.3.2.27]
  115745340: WD repeat-containing protein RUP2 [K10143; EC 2.3.2.27]
  115750860: E3 ubiquitin-protein ligase COP1 isoform X1 [K10143; EC 2.3.2.27]
  115740022: adagio protein 3 [K12116]
  115753413: zinc finger protein CONSTANS-LIKE 2 [K12135]
  115748427: protein HEADING DATE 3A-like isoform X1 [K16223]
  115729825: protein SPA1-RELATED 2 [K16240]
  115753565: protein SUPPRESSOR OF PHYA-105 1-like [K16240]
  115754736: protein SPA1-RELATED 3-like isoform X1 [K26557]
  115734198: transcription factor HY5-like isoform X1 [K16241]
  115753726: transcription factor HY5 [K16241]

This pathway is Circadian rhythm - plant - Rhodamnia argentea (silver malletwood).
KEGG pathway rarg04712
Class: Organismal Systems > Environmental adaptation
